Biosynthesis of secondary metabolites in Rhodotorula toruloides (part 1 of 4)
Subsystem of IMPORTMODELS (hanpo-GEM), a genome-scale metabolic model of Rhodotorula toruloides. It holds 555 reactions and 273 genes.

- 2-dehydropantoate + H+ + NADPH => (R)-pantoate + NADP(+) in the cytoplasm. 2-dehydropantoate 2-reductase (EC 1.1.1.169), encoded by RHTO_01031. Identified from homology, manual curation
- (R)-pantoate + ATP + beta-alanine => (R)-pantothenate + AMP + diphosphate + H+ in the cytoplasm. pantothenate synthase (EC 6.3.2.1), encoded by RHTO_03426. Included by getModelFromHomology
- acetaldehyde + H2O + NADP(+) => acetate + 2 H+ + NADPH in the cytoplasm. aldehyde dehydrogenase (acetaldehyde, NADP) (EC 1.2.1.4), encoded by RHTO_04310 or RHTO_04425 or RHTO_05838. Included by getModelFromHomology
- acetate + ATP + CoA => acetyl-CoA + AMP + diphosphate in the cytoplasm. acetyl-CoA synthetase (EC 6.2.1.1), encoded by RHTO_08027. Included by getModelFromHomology
- 3-methyl-2-oxobutanoate + acetyl-CoA + H2O => 2-isopropylmalate + CoA + H+ in the cytoplasm. 2-isopropylmalate synthase (EC 2.3.3.13), encoded by RHTO_03109. Included by getModelFromHomology
- 2-isopropylmaleic acid + H2O <=> 2-isopropylmalate in the cytoplasm. 2-isopropylmalate hydratase (EC 4.2.1.33), encoded by RHTO_07040. Included by getModelFromHomology
- 2 acetyl-CoA => acetoacetyl-CoA + CoA in the cytoplasm. acetyl-CoA C-acetyltransferase (EC 2.3.1.9), encoded by RHTO_00476 or RHTO_02048 or RHTO_02848 or RHTO_07118. Included by getModelFromHomology
- acetoacetyl-CoA + acetyl-CoA + H2O => 3-hydroxy-3-methylglutaryl-CoA + CoA + H+ in the cytoplasm. hydroxymethylglutaryl CoA synthase (EC 2.3.3.10), encoded by RHTO_02305. Included by getModelFromHomology
- 3-hydroxy-3-methylglutaryl-CoA + 2 H+ + 2 NADPH => (R)-mevalonate + CoA + 2 NADP(+) in the cytoplasm. hydroxymethylglutaryl CoA reductase (EC 1.1.1.34), encoded by RHTO_04045. Included by getModelFromHomology
- (R)-mevalonate + ATP => (R)-5-phosphomevalonic acid + ADP + H+ in the cytoplasm. mevalonate kinase (atp) (EC 2.7.1.36), encoded by RHTO_02122. Identified by MENECO to produce biomass components
- (R)-5-phosphomevalonic acid + ATP => (R)-5-diphosphomevalonic acid + ADP in the cytoplasm. phosphomevalonate kinase (EC 2.7.4.2), encoded by RHTO_02073. Included by getModelFromHomology
- (R)-5-diphosphomevalonic acid + ATP => ADP + CO2 + isopentenyl diphosphate + phosphate in the cytoplasm. mevalonate pyrophoshate decarboxylase (EC 4.1.1.33), encoded by RHTO_06005. Included by getModelFromHomology
- isopentenyl diphosphate + prenyl diphosphate(3-) => diphosphate + geranyl diphosphate in the cytoplasm. dimethylallyltranstransferase (EC 2.5.1.1, 2.5.1.10), encoded by RHTO_01660. Included by getModelFromHomology
- geranyl diphosphate + isopentenyl diphosphate => farnesyl diphosphate + diphosphate in the cytoplasm. geranyltranstransferase (EC 2.5.1.1, 2.5.1.10), encoded by RHTO_01660. Included by getModelFromHomology
- farnesyl diphosphate + isopentenyl diphosphate => geranylgeranyl diphosphate + diphosphate in the cytoplasm. farnesyltranstransferase (EC 2.5.1.-, 2.5.1.1, 2.5.1.10, 2.5.1.29), encoded by RHTO_01660 or RHTO_02504. Included by getModelFromHomology
- 2 farnesyl diphosphate + H+ + NADPH => 2 diphosphate + NADP(+) + squalene in the cytoplasm. squalene synthase (EC 2.5.1.21), encoded by RHTO_02590. Included by getModelFromHomology
- H2O + indol-3-ylacetaldehyde + NADP(+) => 2 H+ + indole-3-acetate + NADPH in the cytoplasm. aldehyde dehydrogenase (indole-3-acetaldehyde, NADP) (EC 1.2.1.4), encoded by RHTO_04310 or RHTO_04425 or RHTO_05838. Included by getModelFromHomology
- D-glucose 6-phosphate + NADP(+) => 6-O-phosphono-D-glucono-1,5-lactone + H+ + NADPH in the cytoplasm. glucose 6-phosphate dehydrogenase (EC 1.1.1.49), encoded by RHTO_07853. Included by getModelFromHomology
- 6-O-phosphono-D-glucono-1,5-lactone + H2O => 6-phospho-D-gluconate + H+ in the cytoplasm. 6-phosphogluconolactonase (EC 3.1.1.31), encoded by RHTO_07939. Included by getModelFromHomology
- 6-phospho-D-gluconate + NADP(+) => CO2 + D-ribulose 5-phosphate + NADPH in the cytoplasm. phosphogluconate dehydrogenase (EC 1.1.1.44), encoded by RHTO_02788. Included by getModelFromHomology
- D-ribulose 5-phosphate => 2-hydroxy-3-oxobutyl phosphate + formate + H+ in the cytoplasm. 3,4-dihydroxy-2-butanone-4-phosphate synthase (EC 4.1.99.12), encoded by RHTO_05534. Included by getModelFromHomology
- 2-hydroxy-3-oxobutyl phosphate + 5-amino-6-(D-ribitylamino)uracil => 6,7-dimethyl-8-(1-D-ribityl)lumazine + 2 H2O + phosphate in the cytoplasm. riboflavin synthase (EC 2.5.1.78), encoded by RHTO_04229. Included by getModelFromHomology
- 2 6,7-dimethyl-8-(1-D-ribityl)lumazine => 5-amino-6-(D-ribitylamino)uracil + riboflavin in the cytoplasm. riboflavin synthase (EC 2.5.1.9), encoded by RHTO_04903. Included by getModelFromHomology
- ATP + riboflavin => ADP + FMN + H+ in the cytoplasm. riboflavin kinase (EC 2.7.1.26), encoded by RHTO_01320. Included by getModelFromHomology
- ATP + FMN + H+ => diphosphate + FAD in the cytoplasm. FMN adenylyltransferase (EC 2.7.7.2), encoded by RHTO_00614. Included by getModelFromHomology
- D-ribulose 5-phosphate <=> ribose-5-phosphate in the cytoplasm. ribose-5-phosphate isomerase (EC 5.3.1.6), encoded by RHTO_06311. Included by getModelFromHomology
- alpha-D-ribose 1-phosphate(2-) <=> ribose-5-phosphate in the cytoplasm. phosphopentomutase (EC 5.4.2.2, 5.4.2.7), encoded by RHTO_01766 or RHTO_07820. Included by getModelFromHomology
- ATP + ribose-5-phosphate => AMP + H+ + PRPP in the cytoplasm. phosphoribosylpyrophosphate synthetase (EC 2.7.6.1), encoded by RHTO_02591 or RHTO_04328. Included by getModelFromHomology
- anthranilate + PRPP => diphosphate + N-(5-phospho-beta-D-ribosyl)anthranilate in the cytoplasm. anthranilate phosphoribosyltransferase (EC 2.4.2.18), encoded by RHTO_07763. Included by getModelFromHomology
- N-(5-phospho-beta-D-ribosyl)anthranilate => 1-(2-carboxyphenylamino)-1-deoxy-D-ribulose 5-phosphate in the cytoplasm. phosphoribosylanthranilate isomerase (EC 5.3.1.24), encoded by RHTO_02564. Identified from homology to Yarrowia lipolytica
- 1-(2-carboxyphenylamino)-1-deoxy-D-ribulose 5-phosphate + H+ => 1-C-(indol-3-yl)glycerol 3-phosphate + CO2 + H2O in the cytoplasm. indole-3-glycerol-phosphate synthase (EC 4.1.1.48, 4.1.3.27), encoded by RHTO_02564. Included by getModelFromHomology
- 1-C-(indol-3-yl)glycerol 3-phosphate + L-serine => glyceraldehyde 3-phosphate + H2O + L-tryptophan in the cytoplasm. tryptophan synthase (indoleglycerol phosphate) (EC 4.2.1.20), encoded by RHTO_04213 or RHTO_04214. Included by getModelFromHomology
- D-fructose 1,6-bisphosphate <=> dihydroxyacetone phosphate + glyceraldehyde 3-phosphate in the cytoplasm. fructose-bisphosphate aldolase (EC 4.1.2.13), encoded by RHTO_03043. Included by getModelFromHomology
- D-fructose 1-phosphate <=> D-glyceraldehyde + dihydroxyacetone phosphate in the cytoplasm. D-fructose 1-phosphate D-glyceraldehyde-3-phosphate-lyase (EC 4.1.2.13), encoded by RHTO_03043. Included by getModelFromHomology
- dihydroxyacetone phosphate + H+ + NADH => glycerol 3-phosphate + NAD in the cytoplasm. glycerol-3-phosphate dehydrogenase (NAD) (EC 1.1.1.8), encoded by RHTO_02273 or RHTO_08013. Included by getModelFromHomology
- sedoheptulose 1,7-bisphosphate <=> D-erythrose 4-phosphate + dihydroxyacetone phosphate in the cytoplasm. sedoheptulose 1,7-bisphosphate D-glyceraldehyde-3-phosphate-lyase (EC 4.1.2.13), encoded by RHTO_03043. Included by getModelFromHomology
- D-erythrose 4-phosphate + H2O + phosphoenolpyruvate => 7-phospho-2-dehydro-3-deoxy-D-arabino-heptonic acid + phosphate in the cytoplasm. 3-deoxy-D-arabino-heptulosonate 7-phosphate synthetase (EC 2.5.1.54), encoded by RHTO_02272 or RHTO_03757. Included by getModelFromHomology
- 7-phospho-2-dehydro-3-deoxy-D-arabino-heptonic acid => 3-dehydroquinate + phosphate in the cytoplasm. 3-dehydroquinate synthase (EC 1.1.1.25, 2.5.1.19, 2.7.1.71, 4.2.1.10, 4.2.3.4), encoded by RHTO_01057. Included by getModelFromHomology
- 3-dehydroquinate => 3-dehydroshikimate + H2O in the cytoplasm. 3-dehydroquinate dehydratase (EC 1.1.1.25, 2.5.1.19, 2.7.1.71, 4.2.1.10, 4.2.3.4), encoded by RHTO_01057. Included by getModelFromHomology
- 3-dehydroshikimate + H+ + NADPH => NADP(+) + shikimate in the cytoplasm. shikimate dehydrogenase (EC 1.1.1.25, 2.5.1.19, 2.7.1.71, 4.2.1.10, 4.2.3.4), encoded by RHTO_01057. Included by getModelFromHomology
- isocitrate + NADP(+) => 2-oxoglutarate + CO2 + NADPH in the cytoplasm. isocitrate dehydrogenase (NADP) (EC 1.1.1.42), encoded by RHTO_04315. Included by getModelFromHomology
- 2-oxoadipic acid + L-glutamate <=> 2-oxoglutarate + L-2-aminoadipate in the cytoplasm. 2-aminoadipate transaminase (EC 2.6.1.39, 2.6.1.57, 2.6.1.7), encoded by RHTO_07353. Included by getModelFromHomology
- 2-oxoglutarate + L-aspartate <=> L-glutamate + oxaloacetate in the cytoplasm. aspartate transaminase (EC 2.6.1.1), encoded by RHTO_00425 or RHTO_01027. Included by getModelFromHomology
- H+ + L-glutamate => CO2 + gamma-aminobutyrate in the cytoplasm. glutamate decarboxylase (EC 4.1.1.15), encoded by RHTO_01440 or RHTO_03701. Included by getModelFromHomology
- ATP + L-glutamate + tRNA(Glu) => AMP + diphosphate + Glu-tRNA(Glu) in the cytoplasm. glutamyl-tRNA synthetase (EC 6.1.1.17), encoded by RHTO_03621 or RHTO_04465 or RHTO_08040. Included by getModelFromHomology
- 3-(imidazol-4-yl)-2-oxopropyl dihydrogen phosphate + L-glutamate => 2-oxoglutarate + L-histidinol phosphate in the cytoplasm. histidinol-phosphate transaminase (EC 2.6.1.9), encoded by RHTO_06254. Included by getModelFromHomology
- 2-oxoglutarate + H+ + L-glutamine + NADH => 2 L-glutamate + NAD in the cytoplasm. glutamate synthase (NADH2) (EC 1.4.1.14), encoded by RHTO_00025. Included by getModelFromHomology
- 2-oxoglutarate + L-isoleucine <=> (S)-3-methyl-2-oxopentanoate + L-glutamate in the cytoplasm. isoleucine transaminase (EC 2.6.1.42), encoded by RHTO_05760 or RHTO_08045. Included by getModelFromHomology
- (S)-3-methyl-2-oxopentanoate + H+ => 2-methylbutanal + CO2 in the cytoplasm. 3-methyl-2-oxopentanoate decarboxylase (EC 4.1.1.-, 4.1.1.1, 4.1.1.43, 4.1.1.74), encoded by RHTO_00098. Included by getModelFromHomology
- 2-methylbutanal + H+ + NADH => 2-methylbutanol + NAD in the cytoplasm. aldehyde dehydrogenase (2-methylbutanol, NAD) (EC 1.1.1.-, 1.1.1.1, 1.1.1.284), encoded by RHTO_03062 or RHTO_03098 or RHTO_03559. Included by getModelFromHomology
- 2-methylbutanal + H+ + NADPH => 2-methylbutanol + NADP(+) in the cytoplasm. aldehyde dehydrogenase (2-methylbutanol, NADP) (EC 1.1.1.-, 1.1.1.2), encoded by RHTO_00641 or RHTO_01922 or RHTO_01930 or RHTO_03963 or RHTO_06555 or RHTO_07249 or RHTO_07889. Included by getModelFromHomology
- NADP(+) + prephenate => 3-(4-hydroxyphenyl)pyruvate + CO2 + NADPH in the cytoplasm. prephenate dehydrogenase (NADP) (EC 1.3.1.13), encoded by RHTO_05944. Included by getModelFromHomology
- 3-(4-hydroxyphenyl)pyruvate + L-glutamate <=> 2-oxoglutarate + L-tyrosine in the cytoplasm. tyrosine transaminase (EC 2.6.1.39, 2.6.1.57), encoded by RHTO_00143 or RHTO_01136 or RHTO_07034. Identified by MENECO to produce biomass components
- 2-oxoglutarate + erythro-4-hydroxy-L-glutamic acid => 4-hydroxy-2-oxoglutarate + L-glutamate in the cytoplasm. L-erythro-4-hydroxyglutamate:2-oxoglutarate aminotransferase (EC 2.6.1.1), encoded by RHTO_00425 or RHTO_01027. Included by getModelFromHomology
- 2-oxoglutarate + L-leucine <=> 4-methyl-2-oxopentanoate + L-glutamate in the cytoplasm. leucine transaminase (EC 2.6.1.42), encoded by RHTO_05760 or RHTO_08045. Included by getModelFromHomology
- 4-methyl-2-oxopentanoate + H+ => 3-methylbutanal + CO2 in the cytoplasm. 4-methyl-2-oxopentanoate decarboxylase (EC 4.1.1.-), encoded by RHTO_00098. Identified from homology to Yarrowia lipolytica
- 3-methylbutanal + H+ + NADH => isoamylol + NAD in the cytoplasm. aldehyde dehydrogenase (isoamyl alcohol, NAD) (EC 1.1.1.-, 1.1.1.1, 1.1.1.284), encoded by RHTO_03062 or RHTO_03098 or RHTO_03559. Included by getModelFromHomology
- 3-methylbutanal + H+ + NADPH => isoamylol + NADP(+) in the cytoplasm. aldehyde dehydrogenase (isoamyl alcohol, NADP) (EC 1.1.1.2), encoded by RHTO_01922 or RHTO_01930 or RHTO_07249 or RHTO_07889. Included by getModelFromHomology
- 2-oxoglutarate + L-phenylalanine <=> keto-phenylpyruvate + L-glutamate in the cytoplasm. phenylalanine transaminase (EC 2.6.1.39, 2.6.1.57), encoded by RHTO_00143 or RHTO_01136 or RHTO_07034. Identified by MENECO to produce biomass components
- L-phenylalanine + pyruvate <=> keto-phenylpyruvate + L-alanine in the cytoplasm. phenylalanine transaminase (EC 2.6.1.57, 2.6.1.7), encoded by RHTO_07034. Identified by MENECO to produce biomass components
- keto-phenylpyruvate + L-tryptophan => indole-3-pyruvate + L-phenylalanine in the cytoplasm. tryptophan transaminase (EC 2.6.1.57, 2.6.1.7), encoded by RHTO_07034. Identified by MENECO to produce biomass components
- H+ + indole-3-pyruvate => CO2 + indol-3-ylacetaldehyde in the cytoplasm. indole-3-pyruvate decarboxylase (EC 4.1.1.-, 4.1.1.1, 4.1.1.43, 4.1.1.74), encoded by RHTO_00098. Included by getModelFromHomology
- H+ + indol-3-ylacetaldehyde + NADH => NAD + tryptophol in the cytoplasm. aldehyde dehydrogenase (tryptophol, NAD) (EC 1.1.1.-, 1.1.1.1, 1.1.1.284), encoded by RHTO_03062 or RHTO_03098 or RHTO_03559. Included by getModelFromHomology
- glyoxylate + L-alanine => L-glycine + pyruvate in the cytoplasm. alanine glyoxylate aminotransferase (EC 2.6.1.44), encoded by RHTO_05191. Included by getModelFromHomology
- L-serine + THF <=> 5,10-methylenetetrahydrofolate + H2O + L-glycine in the cytoplasm. glycine hydroxymethyltransferase (EC 2.1.2.1), encoded by RHTO_04131. Included by getModelFromHomology
- 5-phosphoribosylamine + ATP + L-glycine => 5-phospho-ribosyl-glycineamide + ADP + H+ + phosphate in the cytoplasm. phosphoribosylglycinamidine synthetase (EC 6.3.3.1, 6.3.4.13), encoded by RHTO_01050. Included by getModelFromHomology
- 10-formyl-THF + 5-phospho-ribosyl-glycineamide => 5'-phosphoribosyl-N-formylglycineamide + H+ + THF in the cytoplasm. glycinamide ribotide transformylase (EC 2.1.2.2), encoded by RHTO_01888. Included by getModelFromHomology
- 5'-phosphoribosyl-N-formylglycineamide + ATP + H2O + L-glutamine => 5'-phosphoribosyl-N-formylglycineamidine + ADP + H+ + L-glutamate + phosphate in the cytoplasm. 5'-phosphoribosylformyl glycinamidine synthetase (EC 6.3.5.3), encoded by RHTO_02389. Included by getModelFromHomology
- 5'-phosphoribosyl-N-formylglycineamidine + ATP => 5'-phosphoribosyl-5-aminoimidazole + ADP + 2 H+ + phosphate in the cytoplasm. phopshoribosylaminoimidazole synthetase (EC 6.3.3.1, 6.3.4.13), encoded by RHTO_01050. Included by getModelFromHomology
- 5'-phosphoribosyl-5-aminoimidazole + ATP + CO2 + H2O => ADP + H+ + phosphate + phosphoribosyl-carboxy-aminoimidazole in the cytoplasm. phosphoribosylaminoimidazole-carboxylase (EC 4.1.1.21), encoded by RHTO_02297. Included by getModelFromHomology
- ATP + L-aspartate + phosphoribosyl-carboxy-aminoimidazole => 5'-phosphoribosyl-4-(N-succinocarboxamide)-5-aminoimidazole + ADP + H+ + phosphate in the cytoplasm. phosphoribosyl amino imidazolesuccinocarbozamide synthetase (EC 6.3.2.6), encoded by RHTO_04173. Included by getModelFromHomology
- 5'-phosphoribosyl-4-(N-succinocarboxamide)-5-aminoimidazole => AICAR + fumarate in the cytoplasm. adenylosuccinate lyase (AICAR) (EC 4.3.2.2), encoded by RHTO_00111. Included by getModelFromHomology
- 10-formyl-THF + AICAR <=> phosphoribosyl-formamido-carboxamide + THF in the cytoplasm. phosphoribosylaminoimidazolecarboxamide formyltransferase (EC 2.1.2.3, 3.5.4.10), encoded by RHTO_04819. Included by getModelFromHomology
- phosphoribosyl-formamido-carboxamide <=> H2O + IMP in the cytoplasm. inosine monophosphate cyclohydrolase (EC 2.1.2.3, 3.5.4.10), encoded by RHTO_04819. Included by getModelFromHomology
- H2O + IMP + NAD => H+ + NADH + xanthosine-5-phosphate in the cytoplasm. IMP dehydrogenase (EC 1.1.1.205), encoded by RHTO_05912. Included by getModelFromHomology
- adenylo-succinate <=> AMP + fumarate in the cytoplasm. adenylosuccinate lyase (EC 4.3.2.2), encoded by RHTO_00111. Included by getModelFromHomology
- (N(omega)-L-arginino)succinic acid <=> fumarate + L-arginine in the cytoplasm. argininosuccinate lyase (EC 4.3.2.1), encoded by RHTO_00558. Included by getModelFromHomology
- fumarate + H2O <=> (S)-malate in the cytoplasm. fumarase, cytoplasmic (EC 4.2.1.2), encoded by RHTO_05746. Included by getModelFromHomology
- (S)-malate + NAD <=> H+ + NADH + oxaloacetate in the cytoplasm. malate dehydrogenase, cytoplasmic (EC 1.1.1.37), encoded by RHTO_03745 or RHTO_04363. Included by getModelFromHomology
- ATP + oxaloacetate => ADP + CO2 + phosphoenolpyruvate in the cytoplasm. phosphoenolpyruvate carboxykinase (EC 4.1.1.49), encoded by RHTO_07480. Included by getModelFromHomology
- 3-phosphoshikimic acid + phosphoenolpyruvate => 5-O-(1-carboxyvinyl)-3-phosphoshikimic acid + phosphate in the cytoplasm. 3-phosphoshikimate 1-carboxyvinyltransferase (EC 1.1.1.25, 2.5.1.19, 2.7.1.71, 4.2.1.10, 4.2.3.4), encoded by RHTO_01057. Included by getModelFromHomology
- 5-O-(1-carboxyvinyl)-3-phosphoshikimic acid => chorismate + phosphate in the cytoplasm. chorismate synthase (EC 4.2.3.5), encoded by RHTO_05784. Included by getModelFromHomology
- chorismate + L-glutamine => anthranilate + H+ + L-glutamate + pyruvate in the cytoplasm. anthranilate synthase (EC 4.1.3.27), encoded by RHTO_02730 and RHTO_02564. Included by getModelFromHomology
- H+ + L-allysine + L-glutamate + NADPH => H2O + L-saccharopine + NADP(+) in the cytoplasm. saccharopine dehydrogenase (NADP, L-glutamate forming) (EC 1.5.1.10), encoded by RHTO_03324 or RHTO_04540. Included by getModelFromHomology
- H2O + L-saccharopine + NAD => 2-oxoglutarate + H+ + L-lysine + NADH in the cytoplasm. saccharopine dehydrogenase (NAD, L-lysine forming) (EC 1.5.1.7), encoded by RHTO_03579. Included by getModelFromHomology
- 2-oxoglutarate + ornithine => L-glutamate + L-glutamic 5-semialdehyde in the cytoplasm. ornithine transaminase (EC 2.6.1.13), encoded by RHTO_02358. Included by getModelFromHomology
- 2-oxoglutarate + L-valine <=> 3-methyl-2-oxobutanoate + L-glutamate in the cytoplasm. valine transaminase (EC 2.6.1.42), encoded by RHTO_05760 or RHTO_08045. Included by getModelFromHomology
- 3-methyl-2-oxobutanoate + H+ => CO2 + isobutyraldehyde in the cytoplasm. 3-methyl-2-oxobutanoate decarboxylase (EC 4.1.1.-, 4.1.1.1, 4.1.1.43, 4.1.1.74), encoded by RHTO_00098. Included by getModelFromHomology
- H+ + isobutyraldehyde + NADH => isobutanol + NAD in the cytoplasm. aldehyde dehydrogenase (isobutyl alcohol, NAD) (EC 1.1.1.-, 1.1.1.1, 1.1.1.284), encoded by RHTO_03062 or RHTO_03098 or RHTO_03559. Included by getModelFromHomology
- H+ + isobutyraldehyde + NADPH => isobutanol + NADP(+) in the cytoplasm. aldehyde dehydrogenase (isobutyl alcohol, NADP) (EC 1.1.1.2), encoded by RHTO_01922 or RHTO_01930 or RHTO_07249 or RHTO_07889. Included by getModelFromHomology
- 2-oxoglutarate + L-tryptophan => indole-3-pyruvate + L-glutamate in the cytoplasm. tryptophan transaminase (EC 2.6.1.39, 2.6.1.57), encoded by RHTO_00143 or RHTO_01136 or RHTO_07034. Identified by MENECO to produce biomass components
- H+ + pyruvate => acetaldehyde + CO2 in the cytoplasm. pyruvate decarboxylase (EC 4.1.1.-, 4.1.1.1, 4.1.1.43, 4.1.1.74), encoded by RHTO_00098. Included by getModelFromHomology
- 2 acetaldehyde => (R)-acetoin in the cytoplasm. acetaldehyde condensation (EC 4.1.1.-, 4.1.1.1, 4.1.1.43, 4.1.1.74), encoded by RHTO_00098. Included by getModelFromHomology
- acetaldehyde + H+ + pyruvate => (R)-acetoin + CO2 in the cytoplasm. pyruvate decarboxylase (acetoin-forming) (EC 4.1.1.-, 4.1.1.1, 4.1.1.43, 4.1.1.74), encoded by RHTO_00098. Included by getModelFromHomology
- acetaldehyde + H+ + NADH => ethanol + NAD in the cytoplasm. alcohol dehydrogenase, (acetaldehyde to ethanol) (EC 1.1.1.1), encoded by RHTO_03062 or RHTO_03098. Included by getModelFromHomology
- ethanol + NAD => acetaldehyde + H+ + NADH in the cytoplasm. alcohol dehydrogenase (ethanol to acetaldehyde) (EC 1.1.1.1), encoded by RHTO_00513 or RHTO_00517 or RHTO_03062 or RHTO_03098. Included by getModelFromHomology
- acetaldehyde + H2O + NAD => acetate + H+ + NADH in the cytoplasm. acetaldehyde dehydrogenase (EC 1.2.1.3), encoded by RHTO0S_21e01882g or RHTO_02062 or RHTO_04310 or RHTO_04425 or RHTO_05680 or RHTO_05838. Included by getModelFromHomology
- 3-(4-hydroxyphenyl)pyruvate + L-alanine <=> L-tyrosine + pyruvate in the cytoplasm. tyrosine transaminase (EC 2.6.1.57, 2.6.1.7), encoded by RHTO_07034. Identified by MENECO to produce biomass components
- chorismate => prephenate in the cytoplasm. chorismate mutase (EC 5.4.99.5), encoded by RHTO_03895. Included by getModelFromHomology
- H+ + prephenate => CO2 + H2O + keto-phenylpyruvate in the cytoplasm. prephenate dehydratase (EC 4.2.1.51), encoded by RHTO_03474. Included by getModelFromHomology
- 2-phospho-D-glyceric acid <=> H2O + phosphoenolpyruvate in the cytoplasm. enolase (EC 4.2.1.11), encoded by RHTO_00323. Included by getModelFromHomology
- ADP + H+ + phosphoenolpyruvate => ATP + pyruvate in the cytoplasm. pyruvate kinase (EC 2.7.1.40), encoded by RHTO_01610. Included by getModelFromHomology
- H2O + L-arginine => ornithine + urea in the cytoplasm. arginase (EC 3.5.3.1), encoded by RHTO_05160. Included by getModelFromHomology
- carbamoyl phosphate + ornithine => H+ + L-citrulline + phosphate in the cytoplasm. ornithine carbamoyltransferase (EC 2.1.3.3), encoded by RHTO_06326. Included by getModelFromHomology
- ATP + L-aspartate + L-citrulline <=> (N(omega)-L-arginino)succinic acid + AMP + diphosphate + H+ in the cytoplasm. argininosuccinate synthase (EC 6.3.4.5), encoded by RHTO_05147. Included by getModelFromHomology
- H+ + ornithine => CO2 + putrescine in the cytoplasm. ornithine decarboxylase (EC 4.1.1.17), encoded by RHTO_05034. Included by getModelFromHomology
- H2O + L-histidinol phosphate => L-histidinol + phosphate in the cytoplasm. histidinol-phosphatase (EC 3.1.3.15), encoded by RHTO_06924. Included by getModelFromHomology
- H2O + L-histidinol + 2 NAD => 3 H+ + L-histidine + 2 NADH in the cytoplasm. histidinol dehydrogenase (EC 1.1.1.23, 3.5.4.19, 3.6.1.31), encoded by RHTO_00514 or RHTO_00518. Included by getModelFromHomology
- ATP + H+ + L-2-aminoadipate + NADPH => AMP + diphosphate + L-allysine + NADP(+) in the cytoplasm. L-aminoadipate-semialdehyde dehydrogenase (NADPH) (EC 1.2.1.31, 1.2.1.95, 2.7.8.7), encoded by RHTO_01494 and RHTO_06911. Identified by MENECO to produce biomass components
- ATP + shikimate => 3-phosphoshikimic acid + ADP + H+ in the cytoplasm. shikimate kinase (EC 1.1.1.25, 2.5.1.19, 2.7.1.71, 4.2.1.10, 4.2.3.4), encoded by RHTO_01057. Included by getModelFromHomology
- glyceraldehyde 3-phosphate + sedoheptulose 7-phosphate <=> D-erythrose 4-phosphate + D-fructose 6-phosphate in the cytoplasm. transaldolase (EC 2.2.1.2), encoded by RHTO_06955. Included by getModelFromHomology
- D-erythrose 4-phosphate + D-xylulose 5-phosphate <=> D-fructose 6-phosphate + glyceraldehyde 3-phosphate in the cytoplasm. transketolase 2 (EC 2.2.1.1), encoded by RHTO_03248 or RHTO_03251. Included by getModelFromHomology
- D-glucose 6-phosphate <=> D-fructose 6-phosphate in the cytoplasm. glucose-6-phosphate isomerase (EC 5.3.1.9), encoded by RHTO_04058. Included by getModelFromHomology
- D-mannose 6-phosphate <=> D-fructose 6-phosphate in the cytoplasm. mannose-6-phosphate isomerase (EC 5.3.1.8), encoded by RHTO_04622. Included by getModelFromHomology
- ATP + D-fructose 6-phosphate => ADP + D-fructose 1,6-bisphosphate + H+ in the cytoplasm. phosphofructokinase (EC 2.7.1.11), encoded by RHTO_00494. Included by getModelFromHomology
- D-fructose 1,6-bisphosphate + H2O => D-fructose 6-phosphate + phosphate in the cytoplasm. fructose-bisphosphatase (EC 3.1.3.11), encoded by RHTO_03046. Included by getModelFromHomology
- glyceraldehyde 3-phosphate + NAD + phosphate <=> 1,3-bisphospho-D-glycerate + H+ + NADH in the cytoplasm. glyceraldehyde-3-phosphate dehydrogenase (EC 1.2.1.12), encoded by RHTO0S_19e00408g or RHTO_01292 or RHTO_03746. Included by getModelFromHomology
- 1,3-bisphospho-D-glycerate <=> 2,3-bisphospho-D-glyceric acid + H+ in the cytoplasm. diphosphoglyceromutase (EC 5.4.2.11), encoded by RHTO_04793 or RHTO_07773. Included by getModelFromHomology
- 1,3-bisphospho-D-glycerate + ADP <=> 3-phosphonato-D-glycerate(3-) + ATP in the cytoplasm. phosphoglycerate kinase (EC 2.7.2.3), encoded by RHTO0S_30e00254g or RHTO_00033. Included by getModelFromHomology
- 3-phosphonato-D-glycerate(3-) <=> 2-phospho-D-glyceric acid in the cytoplasm. phosphoglycerate mutase (EC 5.4.2.11), encoded by RHTO_04793 or RHTO_07535 or RHTO_07773. Included by getModelFromHomology
- D-xylulose 5-phosphate + ribose-5-phosphate <=> glyceraldehyde 3-phosphate + sedoheptulose 7-phosphate in the cytoplasm. transketolase 1 (EC 2.2.1.1), encoded by RHTO_03248 or RHTO_03251. Included by getModelFromHomology
- dihydroxyacetone phosphate <=> glyceraldehyde 3-phosphate in the cytoplasm. triose-phosphate isomerase (EC 5.3.1.1), encoded by RHTO_01329. Included by getModelFromHomology
- ATP + sedoheptulose 7-phosphate => ADP + H+ + sedoheptulose 1,7-bisphosphate in the cytoplasm. phosphofructokinase (s7p) (EC 2.7.1.11), encoded by RHTO_00494. Included by getModelFromHomology
- sedoheptulose 1,7-bisphosphate => phosphate + sedoheptulose 7-phosphate in the cytoplasm. sedoheptulose bisphosphatase (EC 3.1.3.37), encoded by RHTO_05036. Included by getModelFromHomology
- ATP + PRPP => 5-phosphoribosyl-ATP + diphosphate in the cytoplasm. ATP phosphoribosyltransferase (EC 2.4.2.17), encoded by RHTO_07750. Included by getModelFromHomology
- 5-phosphoribosyl-ATP + H2O => 1-(5-phosphoribosyl)-5'-AMP + diphosphate + H+ in the cytoplasm. phosphoribosyl-ATP pyrophosphatase (EC 1.1.1.23, 3.5.4.19, 3.6.1.31), encoded by RHTO_00514 or RHTO_00518. Included by getModelFromHomology
- 1-(5-phosphoribosyl)-5'-AMP + H2O => 1-(5-phospho-D-ribosyl)-5-[(5-phospho-D-ribosylamino)methylideneamino]imidazole-4-carboxamide in the cytoplasm. phosphoribosyl-AMP cyclohydrolase (EC 1.1.1.23, 3.5.4.19, 3.6.1.31), encoded by RHTO_00514 or RHTO_00518. Included by getModelFromHomology
- 1-(5-phospho-D-ribosyl)-5-[(5-phospho-D-ribosylamino)methylideneamino]imidazole-4-carboxamide => 5-[(5-phospho-1-deoxy-D-ribulos-1-ylamino)methylideneamino]-1-(5-phospho-D-ribosyl)imidazole-4-carboxamide in the cytoplasm. 1-(5-phosphoribosyl)-5-[(5-phosphoribosylamino)methylideneamino)imidazole-4-carboxamide isomerase (EC 5.3.1.16), encoded by RHTO_00551. Included by getModelFromHomology
- 5-[(5-phospho-1-deoxy-D-ribulos-1-ylamino)methylideneamino]-1-(5-phospho-D-ribosyl)imidazole-4-carboxamide + L-glutamine => AICAR + D-erythro-1-(imidazol-4-yl)glycerol 3-phosphate + H+ + L-glutamate in the cytoplasm. Imidazole-glycerol-3-phosphate synthase (EC 2.4.2.-, 4.1.3.-), encoded by RHTO_00280. Included by getModelFromHomology
- D-erythro-1-(imidazol-4-yl)glycerol 3-phosphate => 3-(imidazol-4-yl)-2-oxopropyl dihydrogen phosphate + H2O in the cytoplasm. imidazoleglycerol-phosphate dehydratase (EC 4.2.1.19), encoded by RHTO_02077. Included by getModelFromHomology
- guanine + PRPP => diphosphate + GMP in the cytoplasm. guanine phosphoribosyltransferase (EC 2.4.2.8), encoded by RHTO_04846. Included by getModelFromHomology
- hypoxanthine + PRPP => diphosphate + IMP in the cytoplasm. hypoxanthine phosphoribosyltransferase (Hypoxanthine) (EC 2.4.2.8), encoded by RHTO_04846. Included by getModelFromHomology
- H2O + L-glutamine + PRPP => 5-phosphoribosylamine + diphosphate + L-glutamate in the cytoplasm. phosphoribosylpyrophosphate amidotransferase (EC 2.4.2.14), encoded by RHTO_02924. Included by getModelFromHomology
- D-ribulose 5-phosphate <=> D-xylulose 5-phosphate in the cytoplasm. ribulose 5-phosphate 3-epimerase (EC 5.1.3.1), encoded by RHTO_05984. Included by getModelFromHomology
- isopentenyl diphosphate <=> prenyl diphosphate(3-) in the cytoplasm. isopentenyl-diphosphate D-isomerase (EC 5.3.3.2), encoded by RHTO_05138. Included by getModelFromHomology
- (R)-mevalonate + CTP => (R)-5-phosphomevalonic acid + CDP + H+ in the cytoplasm. mevalonate kinase (ctp) (EC 2.7.1.36), encoded by RHTO_02122. Identified by MENECO to produce biomass components
- ATP + CDP => ADP + CTP in the cytoplasm. nucleoside diphosphate kinase (EC 2.7.4.6), encoded by RHTO_03292. Included by getModelFromHomology
- (R)-mevalonate + GTP => (R)-5-phosphomevalonic acid + GDP + H+ in the cytoplasm. mevalonate kinase (gtp) (EC 2.7.1.36), encoded by RHTO_02122. Identified by MENECO to produce biomass components
- (R)-mevalonate + UTP => (R)-5-phosphomevalonic acid + H+ + UDP in the cytoplasm. mevalonate kinase (UTP) (EC 2.7.1.36), encoded by RHTO_02122. Identified by MENECO to produce biomass components
- acetyl-CoA + ATP + bicarbonate => ADP + H+ + malonyl-CoA + phosphate in the cytoplasm. acetyl-CoA carboxylase, reaction (EC 6.3.4.14), encoded by RHTO_02161 and RHTO_02004. Identified from homology to Yarrowia lipolytica
- acetyl-CoA + glyoxylate + H2O => (S)-malate + CoA + H+ in the cytoplasm. malate synthase (EC 2.3.3.9), encoded by RHTO_01459. Included by getModelFromHomology
- D-erythrose 4-phosphate + H2O + phosphoenolpyruvate => 7-phospho-2-dehydro-3-deoxy-D-arabino-heptonic acid + phosphate in the mitochondrion. 2-deoxy-D-arabino-heptulosonate 7-phosphate synthetase (EC 2.5.1.54), encoded by RHTO_02272 or RHTO_03757. Included by getModelFromHomology
- 2-hexaprenyl-6-methoxyphenol + oxygen => 2-hexaprenyl-6-methoxy-1,4-benzoquinone + H2O in the mitochondrion. 2-hexaprenyl-6-methoxyphenol monooxygenase (EC 1.14.13.-, 2.1.1.114, 2.1.1.201, 2.1.1.64, 2.7.-.-), encoded by RHTO_06687 and RHTO_03730 and RHTO_05146 and RHTO_00339 and RHTO_06918 and RHTO_00813 and RHTO_01107. Identified from homology, manual curation
- 2-hexaprenyl-6-methoxy-1,4-benzoquinone + S-adenosyl-L-methionine => 2-hexaprenyl-6-methoxy-3-methyl-1,4-benzoquinone + H+ + S-adenosyl-L-homocysteine in the mitochondrion. 2-hexaprenyl-6-methoxy-1,4-benzoquinone methyltransferase (EC 1.14.13.-, 2.1.1.114, 2.1.1.201, 2.1.1.64, 2.7.-.-), encoded by RHTO_06687 and RHTO_03730 and RHTO_05146 and RHTO_00339 and RHTO_06918 and RHTO_00813 and RHTO_01107. Identified from homology, manual curation
- 2-hexaprenyl-6-methoxy-3-methyl-1,4-benzoquinone + H+ + NADH + oxygen => 2-hexaprenyl-5-hydroxy-6-methoxy-3-methyl-1,4-benzoquinone + H2O + NAD in the mitochondrion. quinone oxidoreductase (EC 1.14.13.-, 2.1.1.114, 2.1.1.201, 2.1.1.64, 2.7.-.-), encoded by RHTO_06687 and RHTO_03730 and RHTO_05146 and RHTO_00339 and RHTO_06918 and RHTO_00813 and RHTO_01107. Identified from homology, manual curation
- 2-hexaprenyl-5-hydroxy-6-methoxy-3-methyl-1,4-benzoquinone + H+ + S-adenosyl-L-methionine => S-adenosyl-L-homocysteine + ubiquinol-6 in the mitochondrion. hexaprenyldihydroxybenzoate methyltransferase (EC 1.14.13.-, 2.1.1.114, 2.1.1.201, 2.1.1.64, 2.7.-.-), encoded by RHTO_06687 and RHTO_03730 and RHTO_05146 and RHTO_00339 and RHTO_06918 and RHTO_00813 and RHTO_01107. Identified from homology, manual curation
- (2S)-2-isopropyl-3-oxosuccinate + H+ => 4-methyl-2-oxopentanoate + CO2 in the mitochondrion. 2-oxo-4-methyl-3-carboxypentanoate decarboxylation (EC 2.6.1.42), encoded by RHTO_05760 or RHTO_08045. Included by getModelFromHomology
- 2-oxoglutarate + L-leucine <=> 4-methyl-2-oxopentanoate + L-glutamate in the mitochondrion. leucine transaminase (EC 2.6.1.42), encoded by RHTO_05760 or RHTO_08045. Included by getModelFromHomology
- 2-acetamido-5-oxopentanoate + L-glutamate => 2-oxoglutarate + N(2)-acetyl-L-ornithine in the mitochondrion. acteylornithine transaminase (EC 2.6.1.11), encoded by RHTO_07003. Included by getModelFromHomology
- 2-oxoglutarate + L-isoleucine <=> (S)-3-methyl-2-oxopentanoate + L-glutamate in the mitochondrion. isoleucine transaminase (EC 2.6.1.42), encoded by RHTO_05760 or RHTO_08045. Included by getModelFromHomology